Urea cycle in Ureibacillus terrenus

Class: Nitrogen metabolism. Proteins placed by automatic annotation (unreviewed entries).

Sub-pathway: L-ornithine and urea from L-arginine
Step 1 of 1: arginase (EC 3.5.3.1). Genes: rocF (FKZ59_13315, A0A540UWK0)
  L-arginine + H2O = urea + L-ornithine [RHEA:20569]
